Leukotriene B4 biosynthesis in Muntiacus reevesi

Class: Lipid metabolism. Proteins placed by automatic annotation (unreviewed entries).

Member: leukotriene-A4 hydrolase (EC 3.3.2.6). Genes: FD755_000386 (A0A5J5N4A0)
  leukotriene A4 + H2O = leukotriene B4 [RHEA:22324]
